Path2Models BMID000000141163: Fatty acid biosynthesis
Organism: Serratia plymuthica (strain AS9)
28 reactions and 24 genes.
The model assigns no subsystems; reactions are grouped by the KEGG pathway of their KEGG reaction, so a group may be only a fragment of its pathway. Arrows are two-way because the pipeline did not curate directions.

- H2O + (2E)-Octadecenoyl-[acp] <-> 3-Hydroxyoctadecanoyl-[acp] in the intracellular. R07764 (EC 4.2.1.134), encoded by fabZ. KEGG R07764.
- H(+) + 3-Oxostearoyl-[acp] + NADPH <-> 3-Hydroxyoctadecanoyl-[acp] + NADP(+) in the intracellular. R07763 (EC 1.1.1.100), encoded by SERAS9_RS00425 or SERAS9_RS02855 or SERAS9_RS02950 or SERAS9_RS04240 or SERAS9_RS07010 or fabG or SERAS9_RS19565 or SERAS9_RS22680. KEGG R07763.
- H(+) + 3-oxopalmitoyl-[acyl-carrier protein] + NADPH <-> (3R)-3-Hydroxypalmitoyl-[acyl-carrier protein] + NADP(+) in the intracellular. (3R)-3-Hydroxypalmitoyl-[acyl-carrier-protein]:NADP+ oxidoreductase (EC 1.1.1.100, 2.3.1.85, 2.3.1.86), encoded by SERAS9_RS00425 or SERAS9_RS02855 or SERAS9_RS02950 or SERAS9_RS04240 or SERAS9_RS07010 or fabG or SERAS9_RS19565 or SERAS9_RS22680. KEGG R04543.
- H2O + trans-Hexadec-2-enoyl-[acp] <-> (3R)-3-Hydroxypalmitoyl-[acyl-carrier protein] in the intracellular. (3R)-3-Hydroxypalmitoyl-[acyl-carrier-protein] hydro-lyase (EC 2.3.1.85, 2.3.1.86, 4.2.1.59, 4.2.1.61), encoded by fabA or fabZ. KEGG R04544.
- H(+) + 3-Oxotetradecanoyl-[acp] + NADPH <-> (3R)-3-Hydroxytetradecanoyl-[acyl-carrier protein] + NADP(+) in the intracellular. (3R)-3-Hydroxytetradecanoyl-[acyl-carrier-protein]:NADP+ oxidoreductase (EC 1.1.1.100, 2.3.1.85, 2.3.1.86), encoded by SERAS9_RS00425 or SERAS9_RS02855 or SERAS9_RS02950 or SERAS9_RS04240 or SERAS9_RS07010 or fabG or SERAS9_RS19565 or SERAS9_RS22680. KEGG R04566.
- H2O + trans-Tetradec-2-enoyl-[acp] <-> (3R)-3-Hydroxytetradecanoyl-[acyl-carrier protein] in the intracellular. (3R)-3-Hydroxypalmitoyl-[acyl-carrier-protein] hydro-lyase (EC 2.3.1.85, 2.3.1.86, 4.2.1.59, 4.2.1.61), encoded by fabA or fabZ. KEGG R04568.
- H(+) + 3-Oxododecanoyl-[acp] + NADPH <-> (R)-3-Hydroxydodecanoyl-[acp] + NADP(+) in the intracellular. (3R)-3-Hydroxydodecanoyl-[acyl-carrier-protein]:NADP+ oxidoreductase (EC 1.1.1.100, 2.3.1.85, 2.3.1.86), encoded by SERAS9_RS00425 or SERAS9_RS02855 or SERAS9_RS02950 or SERAS9_RS04240 or SERAS9_RS07010 or fabG or SERAS9_RS19565 or SERAS9_RS22680. KEGG R04964.
- H2O + trans-Dodec-2-enoyl-[acp] <-> (R)-3-Hydroxydodecanoyl-[acp] in the intracellular. (3R)-3-Hydroxybutanoyl-[acyl-carrier-protein] hydro-lyase (EC 2.3.1.85, 2.3.1.86, 4.2.1.58, 4.2.1.59, 4.2.1.60, 4.2.1.61), encoded by fabA or fabZ. KEGG R04965.
- H(+) + 3-Oxodecanoyl-[acp] + NADPH <-> (3R)-3-Hydroxydecanoyl-[acyl-carrier protein] + NADP(+) in the intracellular. (3R)-3-Hydroxydecanoyl-[acyl-carrier-protein]:NADP+ oxidoreductase (EC 1.1.1.100, 2.3.1.85, 2.3.1.86), encoded by SERAS9_RS00425 or SERAS9_RS02855 or SERAS9_RS02950 or SERAS9_RS04240 or SERAS9_RS07010 or fabG or SERAS9_RS19565 or SERAS9_RS22680. KEGG R04534.
- H2O + trans-Dec-2-enoyl-[acp] <-> (3R)-3-Hydroxydecanoyl-[acyl-carrier protein] in the intracellular. (3R)-3-Hydroxybutanoyl-[acyl-carrier-protein] hydro-lyase (EC 2.3.1.85, 2.3.1.86, 4.2.1.58, 4.2.1.59, 4.2.1.60, 4.2.1.61), encoded by fabA or fabZ. KEGG R04535.
- H(+) + 3-Oxooctanoyl-[acp] + NADPH <-> (3R)-3-Hydroxyoctanoyl-[acyl-carrier protein] + NADP(+) in the intracellular. (3R)-3-Hydroxyoctanoyl-[acyl-carrier-protein]:NADP+ oxidoreductase (EC 1.1.1.100, 2.3.1.85, 2.3.1.86), encoded by SERAS9_RS00425 or SERAS9_RS02855 or SERAS9_RS02950 or SERAS9_RS04240 or SERAS9_RS07010 or fabG or SERAS9_RS19565 or SERAS9_RS22680. KEGG R04536.
- H2O + trans-Oct-2-enoyl-[acp] <-> (3R)-3-Hydroxyoctanoyl-[acyl-carrier protein] in the intracellular. (3R)-3-Hydroxybutanoyl-[acyl-carrier-protein] hydro-lyase (EC 2.3.1.85, 2.3.1.86, 4.2.1.58, 4.2.1.59, 4.2.1.61), encoded by fabA or fabZ. KEGG R04537.
- H(+) + 3-Oxohexanoyl-[acp] + NADPH <-> (R)-3-Hydroxyhexanoyl-[acp] + NADP(+) in the intracellular. (3R)-3-Hydroxyhexanoyl-[acyl-carrier-protein]:NADP+ oxidoreductase (EC 1.1.1.100, 2.3.1.85, 2.3.1.86), encoded by SERAS9_RS00425 or SERAS9_RS02855 or SERAS9_RS02950 or SERAS9_RS04240 or SERAS9_RS07010 or fabG or SERAS9_RS19565 or SERAS9_RS22680. KEGG R04953.
- H2O + trans-Hex-2-enoyl-[acp] <-> (R)-3-Hydroxyhexanoyl-[acp] in the intracellular. (3R)-3-Hydroxybutanoyl-[acyl-carrier-protein] hydro-lyase (EC 2.3.1.85, 2.3.1.86, 4.2.1.58, 4.2.1.59), encoded by fabA or fabZ. KEGG R04954.
- H(+) + acetoacetyl-[acyl-carrier protein] + NADPH <-> NADP(+) + (3R)-3-Hydroxybutanoyl-[acyl-carrier protein] in the intracellular. (3R)-3-Hydroxybutanoyl-[acyl-carrier protein]:NADP+ oxidoreductase (EC 1.1.1.100, 2.3.1.85, 2.3.1.86), encoded by SERAS9_RS00425 or SERAS9_RS02855 or SERAS9_RS02950 or SERAS9_RS04240 or SERAS9_RS07010 or fabG or SERAS9_RS19565 or SERAS9_RS22680. KEGG R04533.
- H2O + But-2-enoyl-[acyl-carrier protein] <-> (3R)-3-Hydroxybutanoyl-[acyl-carrier protein] in the intracellular. (3R)-3-Hydroxybutanoyl-[acyl-carrier-protein] hydro-lyase (EC 4.2.1.58, 4.2.1.59), encoded by fabA or fabZ. KEGG R04428.
- CoA + acetyl-[acyl-carrier protein] <-> acetyl-CoA(4-) + holo-[acyl-carrier protein] in the intracellular. acetyl-CoA:[acyl-carrier-protein] S-acetyltransferase (EC 2.3.1.179, 2.3.1.180, 2.3.1.38, 2.3.1.41, 2.3.1.85, 2.3.1.86), encoded by SERAS9_RS09330 or SERAS9_RS14780. KEGG R01624.
- CO(2) + 3-Oxostearoyl-[acp] + holo-[acyl-carrier protein] <-> carboxyacetyl-[acyl-carrier protein] + palmitoyl-[acyl-carrier protein] in the intracellular. R07762 (EC 2.3.1.179, 2.3.1.199, 2.3.1.41), encoded by SERAS9_RS04245 or fabF or fabF or SERAS9_RS20225 or SERAS9_RS04230 or fabB. KEGG R07762.
- acetyl-[acyl-carrier protein] + carboxyacetyl-[acyl-carrier protein] <-> acetoacetyl-[acyl-carrier protein] + CO(2) + holo-[acyl-carrier protein] in the intracellular. Acyl-[acyl-carrier-protein]:malonyl-[acyl-carrier-protein] C-acyltransferase (decarboxylating) (EC 2.3.1.179, 2.3.1.180, 2.3.1.41, 2.3.1.85, 2.3.1.86), encoded by SERAS9_RS09330 or SERAS9_RS14780 or SERAS9_RS04230 or fabB or SERAS9_RS04245 or fabF or fabF or SERAS9_RS20225. KEGG R04355.
- CO(2) + 3-oxopalmitoyl-[acyl-carrier protein] + holo-[acyl-carrier protein] <-> carboxyacetyl-[acyl-carrier protein] + myristoyl-[acyl-carrier protein] in the intracellular. Tetradecanoyl-[acyl-carrier protein]:malonyl-[acyl-carrier-protein] C-acyltransferase (decarboxylating) (EC 2.3.1.179, 2.3.1.180, 2.3.1.41, 2.3.1.85, 2.3.1.86), encoded by SERAS9_RS04245 or fabF or fabF or SERAS9_RS20225 or SERAS9_RS04230 or fabB. KEGG R04968.
- CO(2) + 3-Oxotetradecanoyl-[acp] + holo-[acyl-carrier protein] <-> carboxyacetyl-[acyl-carrier protein] + a dodecanoyl-[acp] in the intracellular. dodecanoyl-[acyl-carrier-protein]:malonyl-[acyl-carrier-protein] C-acyltransferase (decarboxylating) (EC 2.3.1.179, 2.3.1.180, 2.3.1.41, 2.3.1.85, 2.3.1.86), encoded by SERAS9_RS04245 or fabF or fabF or SERAS9_RS20225 or SERAS9_RS04230 or fabB. KEGG R04726.
- CO(2) + 3-Oxododecanoyl-[acp] + holo-[acyl-carrier protein] <-> decanoyl-[acyl-carrier protein] + carboxyacetyl-[acyl-carrier protein] in the intracellular. Decanoyl-[acyl-carrier protein]:malonyl-[acyl-carrier-protein] C-acyltransferase (decarboxylating) (EC 2.3.1.179, 2.3.1.180, 2.3.1.41, 2.3.1.85, 2.3.1.86), encoded by SERAS9_RS04245 or fabF or fabF or SERAS9_RS20225 or SERAS9_RS04230 or fabB. KEGG R04963.
- CO(2) + 3-Oxodecanoyl-[acp] + holo-[acyl-carrier protein] <-> carboxyacetyl-[acyl-carrier protein] + octanoyl-[acyl-carrier protein] in the intracellular. Octanoyl-[acyl-carrier protein]:malonyl-[acyl-carrier-protein] C-acyltransferase (decarboxylating) (EC 2.3.1.179, 2.3.1.180, 2.3.1.41, 2.3.1.85, 2.3.1.86), encoded by SERAS9_RS04245 or fabF or fabF or SERAS9_RS20225 or SERAS9_RS04230 or fabB. KEGG R04960.
- CO(2) + 3-Oxooctanoyl-[acp] + holo-[acyl-carrier protein] <-> carboxyacetyl-[acyl-carrier protein] + Hexanoyl-[acp] in the intracellular. hexanoyl-[acyl-carrier protein]:malonyl-[acyl-carrier-protein] C-acyltransferase (decarboxylating) (EC 2.3.1.179, 2.3.1.180, 2.3.1.41, 2.3.1.85, 2.3.1.86), encoded by SERAS9_RS04245 or fabF or fabF or SERAS9_RS20225 or SERAS9_RS04230 or fabB. KEGG R04957.
- CO(2) + 3-Oxohexanoyl-[acp] + holo-[acyl-carrier protein] <-> carboxyacetyl-[acyl-carrier protein] + Butyryl-[acp] in the intracellular. butyryl-[acyl-carrier protein]:malonyl-[acyl-carrier-protein] C-acyltransferase (decarboxylating) (EC 2.3.1.179, 2.3.1.180, 2.3.1.41, 2.3.1.85, 2.3.1.86), encoded by SERAS9_RS04245 or fabF or fabF or SERAS9_RS20225 or SERAS9_RS04230 or fabB. KEGG R04952.
- CoA + carboxyacetyl-[acyl-carrier protein] <-> malonyl-CoA(5-) + holo-[acyl-carrier protein] in the intracellular. Malonyl-CoA:[acyl-carrier-protein] S-malonyltransferase (EC 2.3.1.0, 2.3.1.39, 2.3.1.85, 2.3.1.86), encoded by fabD. KEGG R01626.
- H(+) + malonyl-CoA(5-) + ADP + phosphate <-> acetyl-CoA(4-) + ATP + bicarbonate in the intracellular. Acetyl-CoA:carbon-dioxide ligase (ADP-forming) (EC 6.4.1.2), encoded by accD or accA or accB or accC. KEGG R00742.
- diphosphate(3-) + AMP + palmitoyl-CoA <-> palmitate + CoA + ATP in the intracellular. Palmitate:CoA ligase (AMP-forming) (EC 6.2.1.12, 6.2.1.3), encoded by SERAS9_RS03475 or fadD. KEGG R01280.